Organism: Triticum dicoccoides
Source: MapMan bin assignment (PLAZA 5.0)

Genes assigned to this bin (4):
TRIDC1AG044190, TRIDC1BG050050, TRIDC1BG038820, TRIDC1AG033500

MapMan bin: Vesicle trafficking > endocytic trafficking > Retromer-mediated protein recycling > regulatory factor (SNX2)
Identifier: 22.4.2.3
Parent bin: Vesicle trafficking > endocytic trafficking > Retromer-mediated protein recycling
